Protoporphyrin-IX biosynthesis in Clostridium niameyense

Class: Porphyrin-containing compound metabolism. Proteins placed by automatic annotation (unreviewed entries).

Sub-pathway: coproporphyrinogen-III from 5-aminolevulinate
Step 1 of 4: porphobilinogen synthase (EC 4.2.1.24). Genes: hemB (FDF74_07190, A0A6M0R9Y4)
  2 5-aminolevulinate = porphobilinogen + 2 H2O + H(+) [RHEA:24064]
